Organism: Musca domestica. Proteins placed by automatic annotation (unreviewed entries).

Member: molybdopterin molybdotransferase (EC 2.10.1.1); molybdopterin adenylyltransferase (EC 2.7.7.75). Genes: T1PIJ6
  adenylyl-molybdopterin + molybdate = Mo-molybdopterin + AMP + H(+) [RHEA:35047]
  molybdopterin + ATP + H(+) = adenylyl-molybdopterin + diphosphate [RHEA:31331]
Member: cyclic pyranopterin monophosphate synthase (EC 4.6.1.17). Genes: T1PNA1
  (8S)-3',8-cyclo-7,8-dihydroguanosine 5'-triphosphate = cyclic pyranopterin phosphate + diphosphate [RHEA:49580]

Pathway: molybdopterin biosynthesis (cofactor biosynthesis) in Musca domestica.
